Menaquinone biosynthesis in Brasilonema sennae CENA114

Class: Quinol/quinone metabolism. Proteins placed by automatic annotation (unreviewed entries).

Member: 2-carboxy-1,4-naphthoquinone phytyltransferase (EC 2.5.1.130). Genes: menA (DP114_31200, A0A856MMX1)
  2-carboxy-1,4-naphthoquinone + phytyl diphosphate + H(+) = demethylphylloquinone + CO2 + diphosphate [RHEA:47740]
